Bacterial cellulose biosynthesis in Halomonas organivorans

Class: Glycan metabolism. Proteins placed by automatic annotation (unreviewed entries).

Member: cellulose synthase (UDP-forming) (EC 2.4.1.12). Genes: FHR96_001891 (A0A7W5G5K9)
  [(1->4)-beta-D-glucosyl](n) + UDP-alpha-D-glucose = [(1->4)-beta-D-glucosyl](n+1) + UDP + H(+) [RHEA:19929]
Other members. Genes: FHR96_001892 (A0A7W5G535), FHR96_001894 (A0A7W5G5F9)
